NAD(+) biosynthesis in Pseudothermotoga hypogea DSM 11164 = NBRC 106472

Class: Cofactor biosynthesis. Proteins placed by automatic annotation (unreviewed entries).

Sub-pathway: nicotinate D-ribonucleotide from nicotinate
Step 1 of 1: nicotinate phosphoribosyltransferase (EC 6.3.4.21). Genes: AJ81_03005 (A0A0X1KPV4)
  5-phospho-alpha-D-ribose 1-diphosphate + nicotinate + ATP + H2O = nicotinate beta-D-ribonucleotide + ADP + phosphate + diphosphate [RHEA:36163]

Sub-pathway: deamido-NAD(+) from nicotinate D-ribonucleotide
Step 1 of 1: nicotinate-nucleotide adenylyltransferase (EC 2.7.7.18). Genes: nadD (AJ81_04725, A0A0X1KQN8)
  nicotinate beta-D-ribonucleotide + ATP + H(+) = deamido-NAD(+) + diphosphate [RHEA:22860]

Sub-pathway: NAD(+) from deamido-NAD(+) (L-Gln route)
Step 1 of 1: NAD(+) synthase (glutamine-hydrolyzing) (EC 6.3.5.1). Genes: nadE (AJ81_08675, A0A0X1KSF2)
  deamido-NAD(+) + L-glutamine + ATP + H2O = L-glutamate + AMP + diphosphate + NAD(+) + H(+) [RHEA:24384]

Sub-pathway: NAD(+) from deamido-NAD(+) (ammonia route)
Step 1 of 1: NAD(+) synthase (EC 6.3.1.5). Genes: nadE (AJ81_00075, A0A0X1KNQ5)
  deamido-NAD(+) + NH4(+) + ATP = AMP + diphosphate + NAD(+) + H(+) [RHEA:21188]
